Pathway: Alanine, aspartate and glutamate metabolism - Macrococcus epidermidis
KEGG pathway mepi00250
Organism: Macrococcus epidermidis (Prokaryotes > Bacteria > Bacilli > Macrococcus)
Projected from a reference pathway through KEGG orthologs, so not all of it need apply to this organism.
Only part of this genome's gene assignments is listed here.
Class: Metabolism > Amino acid metabolism

Reactions
Succinate semialdehyde => Succinate. Succinate semialdehyde + NAD+ + H2O <=> Succinate + NADH + H+ (R00713, EC 1.2.1.16). Catalysed by succinate-semialdehyde dehydrogenase / glutarate-semialdehyde dehydrogenase: KFV12_01465.
Succinate semialdehyde => Succinate. Succinate semialdehyde + NADP+ + H2O <=> Succinate + NADPH + H+ (R00714, EC 1.2.1.16, 1.2.1.79). Catalysed by succinate-semialdehyde dehydrogenase / glutarate-semialdehyde dehydrogenase: KFV12_01465.
L-Glutamate <=> Ammonia + 2-Oxoglutarate. L-Glutamate + NAD+ + H2O <=> 2-Oxoglutarate + Ammonia + NADH + H+ (R00243, EC 1.4.1.2). Catalysed by glutamate dehydrogenase: KFV12_04430.
L-Glutamate => L-Glutamine. ATP + L-Glutamate + Ammonia <=> ADP + Orthophosphate + L-Glutamine (R00253, EC 6.3.1.2). Catalysed by glutamine synthetase: glnA (KFV12_06390).
L-Glutamine => Ammonia + L-Glutamate. L-Glutamine + H2O <=> L-Glutamate + Ammonia (R00256, EC 3.5.1.2, 6.3.5.5). Catalysed by carbamoyl-phosphate synthase large subunit: carB (KFV12_05415); carbamoyl-phosphate synthase small subunit: carA (KFV12_05410); phosphoribosylformylglycinamidine synthase subunit PurQ / glutaminase: purQ (KFV12_04970).
L-Glutamine => Carbamoyl phosphate. 2 ATP + L-Glutamine + HCO3- + H2O <=> 2 ADP + Orthophosphate + L-Glutamate + Carbamoyl phosphate (R00575, EC 6.3.5.5). Catalysed by carbamoyl-phosphate synthase large subunit: carB; carbamoyl-phosphate synthase small subunit: carA.
2-Oxoglutaramate => 2-Oxoglutarate. 2-Oxoglutaramate + H2O <=> 2-Oxoglutarate + Ammonia (R00269, EC 3.5.1.3). Catalysed by omega-amidase: KFV12_11030.
L-Glutamine => D-Glucosamine 6-phosphate. L-Glutamine + D-Fructose 6-phosphate <=> L-Glutamate + D-Glucosamine 6-phosphate (R00768, EC 2.6.1.16). Catalysed by glutamine---fructose-6-phosphate transaminase (isomerizing): glmS (KFV12_02675).
L-Glutamine => 5-Phosphoribosylamine. 5-Phosphoribosylamine + Diphosphate + L-Glutamate <=> L-Glutamine + 5-Phospho-alpha-D-ribose 1-diphosphate + H2O (R01072, EC 2.4.2.14). Catalysed by amidophosphoribosyltransferase: KFV12_04980.
(S)-1-Pyrroline-5-carboxylate <=> L-Glutamate. (S)-1-Pyrroline-5-carboxylate + NAD+ + 2 H2O <=> L-Glutamate + NADH + H+ (R00707, EC 1.2.1.88). Catalysed by 1-pyrroline-5-carboxylate dehydrogenase: pruA (KFV12_04420).
(S)-1-Pyrroline-5-carboxylate <=> L-Glutamate. (S)-1-Pyrroline-5-carboxylate + NADP+ + 2 H2O <=> L-Glutamate + NADPH + H+ (R00708, EC 1.2.1.88). Catalysed by 1-pyrroline-5-carboxylate dehydrogenase: pruA.
Pyruvate => L-Alanine. L-Alanine + NAD+ + H2O <=> Pyruvate + Ammonia + NADH + H+ (R00396, EC 1.4.1.1). Catalysed by alanine dehydrogenase: ald (KFV12_09325).
2-Oxosuccinamate => Oxaloacetate. 2-Oxosuccinamate + H2O <=> Oxaloacetate + Ammonia (R00348, EC 3.5.1.3). Catalysed by omega-amidase: KFV12_11030.
L-Aspartate <=> Oxaloacetate. L-Aspartate + 2-Oxoglutarate <=> Oxaloacetate + L-Glutamate (R00355, EC 2.6.1.1). Catalysed by aspartate aminotransferase: KFV12_07525.
L-Aspartate => Oxaloacetate. L-Aspartate + H2O + Oxygen <=> Oxaloacetate + Ammonia + Hydrogen peroxide (R00357, EC 1.4.3.16). Catalysed by L-aspartate oxidase: KFV12_02415.
L-Asparagine => L-Aspartate. L-Asparagine + H2O <=> L-Aspartate + Ammonia (R00485, EC 3.5.1.1). Catalysed by L-asparaginase: KFV12_07760.
L-Aspartate => N6-(1,2-Dicarboxyethyl)-AMP. GTP + IMP + L-Aspartate <=> GDP + Orthophosphate + N6-(1,2-Dicarboxyethyl)-AMP (R01135, EC 6.3.4.4). Catalysed by adenylosuccinate synthase: KFV12_00100.
N6-(1,2-Dicarboxyethyl)-AMP => Fumarate. N6-(1,2-Dicarboxyethyl)-AMP <=> Fumarate + AMP (R01083, EC 4.3.2.2). Catalysed by adenylosuccinate lyase: purB (KFV12_10960).
L-Aspartate => N-Carbamoyl-L-aspartate. Carbamoyl phosphate + L-Aspartate <=> Orthophosphate + N-Carbamoyl-L-aspartate (R01397, EC 2.1.3.2). Catalysed by aspartate carbamoyltransferase catalytic subunit: KFV12_05400.
L-Aspartate => N-(L-Arginino)succinate. ATP + L-Citrulline + L-Aspartate <=> AMP + Diphosphate + N-(L-Arginino)succinate (R01954, EC 6.3.4.5). Catalysed by argininosuccinate synthase: KFV12_04450.
N-(L-Arginino)succinate => Fumarate. N-(L-Arginino)succinate <=> Fumarate + L-Arginine (R01086, EC 4.3.2.1). Catalysed by argininosuccinate lyase: argH (KFV12_04445).
